Riboflavin/FAD biosynthesis in Pyrococcus abyssi GE5 Orsay

Genome GCF_000195935.2 (Euryarchaeota); 2 of 12 orthologous groups present.

- RifK, Archaeal riboflavin kinase (COG1339; EC 2.7.1.161): PAB_RS07435 (WP_010868498.1, 212 aa)
- RibL, FAD synthase (COG0615; EC 2.7.7.2): PAB_RS07070 (WP_010868432.1, 148 aa)
Not found in this genome: ribA (COG0807), gch3 (COG2429), ArfB (COG1402), RibD1 (COG0117), RibD2 (COG1985), RibB (COG0108), RibE (COG0054), RibC (COG0307), RibCA (COG1731), RibF1 (COG0196)
